Pathway: Citrate cycle (TCA cycle) - Dyella thailandensis
KEGG pathway dtd00020
Organism: Dyella thailandensis (Prokaryotes > Bacteria > other Gammaproteobacteria > Dyella)
Genes are placed on KEGG's reference pathway by orthology. The organism may not use every step.
Only part of this genome's gene assignments is listed here.
Class: Metabolism > Carbohydrate metabolism

[Reactions]
Succinyl-CoA <=> Succinate. ATP + Succinate + CoA <=> ADP + Orthophosphate + Succinyl-CoA (R00405, EC 6.2.1.5). Catalysed by succinyl-CoA synthetase alpha subunit: sucD (ACQVBX_11685).
